Pathway: Other types of O-glycan biosynthesis - Glycomyces sp. TRM65418
KEGG pathway gly00514
Organism: Glycomyces sp. TRM65418 (Prokaryotes > Bacteria > Actinomycetota > Glycomyces)
The steps and any description are KEGG's general ones. This genome's genes are matched to them by orthology.
Class: Metabolism > Glycan biosynthesis and metabolism

[Reactions]
  Dolichyl phosphate D-mannose + [Protein]-L-serine <=> Dolichyl phosphate + G13027 (R07620, EC 2.4.1.109). Catalysed by dolichyl-phosphate-mannose-protein mannosyltransferase: K3N28_11985.
